7,8-dihydroneopterin triphosphate biosynthesis in Sandaracinobacter neustonicus

Class: Cofactor biosynthesis. Proteins placed by automatic annotation (unreviewed entries).

Sub-pathway: 7,8-dihydroneopterin triphosphate from GTP
Step 1 of 1: GTP cyclohydrolase I (EC 3.5.4.16). Genes: folE (FJQ54_17265, A0A501XEV2)
  GTP + H2O = 7,8-dihydroneopterin 3'-triphosphate + formate + H(+) [RHEA:17473]
